# Cationic antimicrobial peptide (CAMP) resistance - Haloterrigena salifodinae
KEGG pathway hsal01503
Organism: Haloterrigena salifodinae (Prokaryotes > Archaea > Methanobacteriota > Haloterrigena)
Genes are placed on KEGG's reference pathway by orthology. The organism may not use every step.
Class: Human Diseases > Drug resistance: antimicrobial

Genes
* JMJ58_06545: peptidylprolyl isomerase [K03767; EC 5.2.1.8]
* JMJ58_15620: trypsin-like peptidase domain-containing protein [K04771; EC 3.4.21.107]
